Minicystis-rosea (paromita98/RECONSTRUCTION-OF-GENOME-SCALE-METABOLIC-MODEL): pyruvate fermentation to (S)-acetoin
Organism: Minicystis rosea
8 reactions and 3 genes.

1. Acetoin:NAD+ oxidoreductase (rxn01685_c0), EC 1.1.1.304
   NAD + ACTN ⇌ H+ + NADH + DTYL  (cytosol)

2. pyruvate:pyruvate acetaldehydetransferase (decarboxylating) (rxn00003_c0), EC 2.2.1.6, 4.1.3.18
   2 Pyruvate + H+ → CO2 + ALCTT  (cytosol)
   Genes: NZ_CP016211_1_3963416_3965014 or NZ_CP016211_1_9022750_9021158

3. 2-Acetolactate pyruvate-lyase (carboxylating) (rxn02185_c0), EC 2.2.1.6, 4.1.3.18
   ALCTT + TPP ⇌ Pyruvate + 2-Hydroxyethyl-ThPP  (cytosol)
   Genes: NZ_CP016211_1_3963416_3965014 or NZ_CP016211_1_9022750_9021158

4. pyruvate:thiamin diphosphate acetaldehydetransferase (decarboxylating) (rxn00011_c0), EC 2.2.1.6, 4.1.3.18
   Pyruvate + H+ + TPP → CO2 + 2-Hydroxyethyl-ThPP  (cytosol)
   Genes: NZ_CP016211_1_260773_261744 and (NZ_CP016211_1_3963416_3965014 or NZ_CP016211_1_9022750_9021158)

5. (S)-2-Aceto-2-hydroxybutanoate pyruvate-lyase (carboxylating) (rxn03194_c0), EC 2.2.1.6, 4.1.3.18
   2-Hydroxyethyl-ThPP + 2-Oxobutyrate ⇌ TPP + 2-Aceto-2-hydroxybutanoate  (cytosol)
   Genes: NZ_CP016211_1_3963416_3965014 or NZ_CP016211_1_9022750_9021158

6. (S)-2-Acetolactate pyruvate-lyase (carboxylating) (rxn15491_c0), EC 2.2.1.6, 4.1.3.18
   TPP + (2S)-2-hydroxy-2-methyl-3-oxobutanoate ⇌ Pyruvate + 2-Hydroxyethyl-ThPP  (cytosol)
   Genes: NZ_CP016211_1_3963416_3965014 or NZ_CP016211_1_9022750_9021158

7. pyruvate:2-oxobutanoate acetaldehydetransferase (decarboxylating) (rxn08043_c0), EC 2.2.1.6, 4.1.3.18
   Pyruvate + H+ + 2-Oxobutyrate → CO2 + 2-Aceto-2-hydroxybutanoate  (cytosol)
   Genes: NZ_CP016211_1_3963416_3965014 or NZ_CP016211_1_9022750_9021158

8. pyruvate:pyruvate acetaldehydetransferase (decarboxylating) (rxn15021_c0), EC 2.2.1.6, 4.1.3.18
   2 Pyruvate + H+ → CO2 + (2S)-2-hydroxy-2-methyl-3-oxobutanoate  (cytosol)
   Genes: NZ_CP016211_1_3963416_3965014 or NZ_CP016211_1_9022750_9021158